L-tryptophan biosynthesis in Naganishia liquefaciens

Class: Amino-acid biosynthesis. Proteins placed by automatic annotation (unreviewed entries).

Sub-pathway: L-tryptophan from chorismate
Step 4 of 5: indole-3-glycerol-phosphate synthase (EC 4.1.1.48); phosphoribosylanthranilate isomerase (EC 5.3.1.24); anthranilate synthase (EC 4.1.3.27). Genes: NliqN6_3907 (A0A8H3YFA5)
  1-(2-carboxyphenylamino)-1-deoxy-D-ribulose 5-phosphate + H(+) = (1S,2R)-1-C-(indol-3-yl)glycerol 3-phosphate + CO2 + H2O [RHEA:23476]
  N-(5-phospho-beta-D-ribosyl)anthranilate = 1-(2-carboxyphenylamino)-1-deoxy-D-ribulose 5-phosphate [RHEA:21540]
  chorismate + L-glutamine = anthranilate + pyruvate + L-glutamate + H(+) [RHEA:21732]
Step 5 of 5: tryptophan synthase (EC 4.2.1.20). Genes: NliqN6_1603 (A0A8H3TPX6)
  (1S,2R)-1-C-(indol-3-yl)glycerol 3-phosphate + L-serine = D-glyceraldehyde 3-phosphate + L-tryptophan + H2O [RHEA:10532]

Not placed at a step:
Other members. Genes: NliqN6_1729 (A0A8H3TQG4)
